One subsystem of EMBL GEMs Magnetospirillum moscoviense BB 1, a genome-scale metabolic model of Magnetospirillum moscoviense BB 1: 9 reactions and 9 genes.
The model file names no subsystems; reactions are grouped by the subsystem or pathway that their identifiers have in BiGG, VMH, KEGG or MetaCyc, so a group may be only a fragment of its pathway.

- CoA + S Succinyldihydrolipoamide => Succinyl-CoA + Dihydrolipoamide in the cytosol. Oxoglutarate dehydrogenase (dihydrolipoamide S-succinyltransferase) (EC 2.3.1.61), encoded by WP_068504636.1.
- ATP + CoA + Succinate <=> ADP + Phosphate + Succinyl-CoA in the cytosol. Succinyl-CoA synthetase (ADP-forming) (EC 6.2.1.5), encoded by WP_068504640.1 and WP_068504642.1.
- Fumarate + H2O <=> L-Malate in the cytosol. Fumarase (EC 4.2.1.2), encoded by WP_068504015.1.
- L-Malate + NAD+ <=> H+ + NADH + Oxaloacetate in the cytosol. Malate dehydrogenase (EC 1.1.1.37), encoded by WP_068504644.1.
- Acetyl-CoA + H2O + Oxaloacetate => Citrate + CoA + H+ in the cytosol. Citrate synthase (EC 2.3.3.3), encoded by WP_068504597.1.
- Citrate <=> Isocitrate in the cytosol. Aconitase (EC 4.2.1.3), encoded by WP_068501796.1.
- Cis-Aconitate + H2O <=> Isocitrate in the cytosol. Aconitase (half-reaction B, Isocitrate hydro-lyase) (EC 4.2.1.3), encoded by WP_068501796.1.
- Isocitrate + NADP+ <=> 2-Oxoglutarate + CO2 + NADPH in the cytosol. Isocitrate dehydrogenase (NADP) (EC 1.1.1.42), encoded by WP_068501924.1 or WP_068501925.1.
- Citrate <=> Cis-Aconitate + H2O in the cytosol. Aconitase (half-reaction A, Citrate hydro-lyase) (EC 4.2.1.3), encoded by WP_068501796.1.

Genes: WP_068501796.1, WP_068504636.1, WP_068504597.1, WP_068504015.1, WP_068501924.1, WP_068501925.1, WP_068504644.1, WP_068504640.1, WP_068504642.1

Subsystem: Citric Acid Cycle